A KEGG organism pathway
Organism: Turicibacter sp. H121 (Prokaryotes > Bacteria > other Bacillota > Turicibacter)
Genes are placed on KEGG's reference pathway by orthology. The organism may not use every step.

## Genes
  AT726_01660: 30S ribosomal protein S1 [K02945]
  AT726_12205: RNA-binding protein [K02945]
  AT726_00900: 30S ribosomal protein S2 [K02967]
  AT726_06695: 30S ribosomal protein S3 [K02982]
  AT726_09845: 30S ribosomal protein S4 [K02986]
  AT726_06750: 30S ribosomal protein S5 [K02988]
  AT726_04355: 30S ribosomal protein S6 [K02990]
  AT726_06645: 30S ribosomal protein S7 [K02992]
  AT726_06735: 30S ribosomal protein S8 [K02994]
  AT726_04770: 30S ribosomal protein S9 [K02996]
  AT726_06660: 30S ribosomal protein S10 [K02946]
  AT726_06795: 30S ribosomal protein S11 [K02948]
  AT726_06640: 30S ribosomal protein S12 [K02950]
  AT726_06790: 30S ribosomal protein S13 [K02952]
  rpsN (AT726_06730): 30S ribosomal protein S14 [K02954]
  AT726_00325: 30S ribosomal protein S15 [K02956]
  rpsP (AT726_10105): 30S ribosomal protein S16 [K02959]
  AT726_06710: 30S ribosomal protein S17 [K02961]
  AT726_04345: 30S ribosomal protein S18 [K02963]
  AT726_06685: 30S ribosomal protein S19 [K02965]
  AT726_00395: 30S ribosomal protein S20 [K02968]
  AT726_00445: 30S ribosomal protein S21 [K02970]
  AT726_06610: 50S ribosomal protein L1 [K02863]
  rplB (AT726_06680): 50S ribosomal protein L2 [K02886]
  AT726_06665: 50S ribosomal protein L3 [K02906]
  AT726_06670: 50S ribosomal protein L4 [K02926]
  AT726_06725: 50S ribosomal protein L5 [K02931]
  AT726_06740: 50S ribosomal protein L6 [K02933]
  rplL (AT726_06620): 50S ribosomal protein L7/L12 [K02935]
  AT726_04330: 50S ribosomal protein L9 [K02939]
  AT726_06615: 50S ribosomal protein L10 [K02864]
  AT726_06605: 50S ribosomal protein L11 [K02867]
  AT726_04775: 50S ribosomal protein L13 [K02871]
  AT726_06715: 50S ribosomal protein L14 [K02874]
  AT726_06760: 50S ribosomal protein L15 [K02876]
  AT726_06700: 50S ribosomal protein L16 [K02878]
  AT726_06805: 50S ribosomal protein L17 [K02879]
  AT726_06745: 50S ribosomal protein L18 [K02881]
  AT726_00970: 50S ribosomal protein L19 [K02884]
  AT726_02600: 50S ribosomal protein L20 [K02887]
  AT726_02510: 50S ribosomal protein L21 [K02888]
  AT726_06690: 50S ribosomal protein L22 [K02890]
  AT726_06675: 50S ribosomal protein L23 [K02892]
  AT726_06720: 50S ribosomal protein L24 [K02895]
  AT726_02500: 50S ribosomal protein L27 [K02899]
  AT726_01430: 50S ribosomal protein L28 [K02902]
  AT726_06705: 50S ribosomal protein L29 [K02904]
  AT726_06755: 50S ribosomal protein L30 [K02907]
  AT726_04940: 50S ribosomal protein L31 [K02909]
  rpmF (AT726_10465): 50S ribosomal protein L32 [K02911]
  AT726_10570: 50S ribosomal protein L33 [K02913]
  AT726_06175: 50S ribosomal protein L34 [K02914]
  rpmI (AT726_02605): 50S ribosomal protein L35 [K02916]
  rpmJ (AT726_06785): 50S ribosomal protein L36 [K02919]
  AT726_02880: 16S ribosomal RNA [K01977]
  AT726_05455: 16S ribosomal RNA [K01977]
  AT726_04670: 23S ribosomal RNA [K01980]
  AT726_08660: 23S ribosomal RNA [K01980]
  AT726_02195: 5S ribosomal RNA [K01985]
  AT726_05435: 5S ribosomal RNA [K01985]

Name of this pathway: Ribosome - Turicibacter sp. H121
KEGG pathway tur03010
Class: Genetic Information Processing > Translation
